Target: F1LQF2
Organism: Rattus norvegicus (translated from human by orthology)
Identifier: F1LQF2

Regulation collected from pathway and interaction resources:
- B2m (Beta-2-microglobulin) activates F1LQF2 [BioGRID, DIP, HINT, HPRD, IntAct, Lit-BM-17, SPIKE, Wang; PMID 12244049, 17057332, 10975842, 1525820, 8624812, 9660937, 10064069, 10429675, 10435578, 10540345, 10593938, 10601290, 10634787, 10843695, 10850706, 10878370, 11287414, 11323700, 11391001, 11502003, 11544315, 11584024, 11738047, 11823531, 12097420, 12391232, 12411439, 12530975, 12796775, 12897781, 12939341, 1448153, 14555655, 14563323, 14734527, 15004033, 15128805, 15226359, 15494511, 15537658, 15537660, 15583017, 15657948, 15713487, 15718280, 15814707, 15821084, 15837811, 15849183, 16041067, 16081817, 16089503, 16148129, 16186824, 16197958, 16221670, 16275762, 16323248, 16388312, 16455647, 16474394, 16600963, 16702212, 16951352, 16962135, 16963442, 17056715, 17142892, 17259989, 17644531, 17719062, 17825839, 18270323, 18275829, 18332182, 18339401, 18448674, 18540051, 18549801, 18650441, 18836451, 19139173, 19167249, 19177349, 19196958, 19234124, 19307587, 19342659, 19412183, 19542454, 19605354, 19617632, 19655750, 19655751, 19698083, 19955560, 20053942, 20064447, 20064448, 20122941, 20212169, 2038058, 20483993, 20566715, 20616031, 20619457, 20806940, 20831383, 20844028, 20934997, 21124993, 21280120, 21282516, 21538979, 21543847, 21645925, 21795600, 21937447, 21943705, 22019736, 22020283, 22140258, 22160697, 22245737, 22323539, 22343629, 22645359, 22722860, 22952231, 23015716, 23042604, 23161907, 23236061, 23255554, 23521884, 23566939, 23569211, 23678186, 23698002, 23749632, 24018270, 24163410, 24192765, 24196962, 24338476, 24395804, 2450918, 24509977, 24550293, 24550723, 24563253, 24600035, 24759101, 24829406, 24886641, 24990997, 25028510, 25311806, 25348595, 25355921, 25392532, 25452463, 25471691, 25480565, 25505266, 25808313, 25855358, 2594067, 26429912, 26688548, 26748477, 26758806, 26824387, 26917722, 26983786, 27036003, 27045007, 27183386, 27183389, 27238970, 27239036, 27385781, 27638468, 27645996, 27649529, 27738054, 27903649, 28179428, 28218747, 28250417, 28552904, 28572406, 28615212, 28649982, 28686208, 28698575, 28855257, 28903331, 28931605, 28945243, 28972140, 28975614, 29107940, 29209312, 29437277, 29441070, 29531227, 29735483, 29950410, 30053426, 30087171, 30087334, 30315122, 30365927, 30410026, 30575715, 30617019, 30792391, 30930889, 31091334, 31226552, 31273318, 31296658, 31324691, 31396224, 31555277, 31601650, 31690625, 31694909, 31723204, 31740583, 31765434, 31803176, 31811120, 32102902, 32117305, 32161266, 32310221, 32404419, 32518267, 32532817, 32645549, 32807968, 32817371, 32913893, 33074657, 33441440, 33468649, 33521593, 33649166, 33740187, 33846289, 33945786, 33961781, 34006841, 34244493, 34280257, 34321228, 34384783, 34489470, 34506741, 34685626, 34732890, 34857854, 34967442, 35013235, 35108401, 35124005, 35186375, 35255101, 35310951, 35347236, 35379743, 35484264, 35547730, 35587797, 35667438, 35705051, 35840635, 35851311, 35931021, 35948544, 35964029, 35985289, 36115831, 36130828, 36275878, 36302758, 36381658, 36477533, 36593402, 36761745, 36806685, 36897229, 37100770, 37217466, 37296297, 37330172, 37353482, 37490916, 37596268, 37604828, 37661929, 37811811, 37872153, 38039376, 38113889, 38377192, 38684663, 38684865, 38691588, 38742159, 3878413, 7694806, 7862664, 7935798, 8624811, 8805302, 8906788, 8945469, 8955188, 8976183, 9177355, 9586631, 9605335, 9741848, 9878435, 9892618, 9228302, 93026, 25740999, 26186194, 26439010, 16189514]
- Klrd1 acts on F1LQF2 [HINT, HPRD, Ramilowski2015, SPIKE; PMID 18083576, 18332182, 18448674, 9886400, 14734748, 8046333, 9405670, 9486650, 9815261, 16189514]
- Src (Proto-oncogene tyrosine-protein kinase Src) acts on F1LQF2 [BEL-Large-Corpus, HPRD, PhosphoPoint, PhosphoSite, SIGNOR, iPTMnet, phosphoELM; PMID 6304688, 6333425, 15212693]
- A6J4J4 acts on F1LQF2 [SPIKE; PMID 17525332]
- Cd47 acts on F1LQF2 [Cellinker, Wojtowicz2020; PMID 32822567]
- Erbb2 acts on F1LQF2 [HINT, HPRD, PhosphoPoint, Ramilowski2015; PMID 10593938]
- Myc (Myc proto-oncogene protein) inhibits F1LQF2 [SPIKE; PMID 17093053]
- Prkaca acts on F1LQF2 [HPRD, PhosphoSite, phosphoELM; PMID 6333425]
- Prkar1a acts on F1LQF2 [HPRD, PhosphoSite, iPTMnet, phosphoELM; PMID 6333425]
- Prkca acts on F1LQF2 [HPRD, HPRD-phos, PhosphoPoint, PhosphoSite, SIGNOR, iPTMnet, phosphoELM; PMID 2941417]
- Signalling regulators without a cited paper, each inhibits F1LQF2: A0A8I5Y6P1, Cd80, Cd86, Jun, Rreb1 [Wang]
- Signalling regulators without a cited paper, each activates F1LQF2: A0A8I5ZN08, A0A8I6A4N8, A0A8I6AEQ7, A0A8I6ANZ6, A6K252, A6KRA3, Fgfr1, Hmbs, Ido1, Ifna1, Ifna4l1, Ifng, Ifnl1, Ifnl3, LOC120103158, LOC120103159, LOC120103164, Lbr, Phgdh, Runx1 [Wang]
- Signalling regulators without a cited paper, each acts on F1LQF2: Prkcb, Prkcd, Prkce, Prkcg, Prkx [HPRD, PhosphoSite, phosphoELM]
- Rfx1 induces transcription of F1LQF2 [ExTRI, NTNU.Curated; PMID 10779326, 11258423, 12618906, 15461447, 16166641, 16730065, 8051086, 9118943, 9401005, 9806546]
- A6K2T4 induces transcription of F1LQF2 [ENCODE-proximal, ExTRI, HTRI, HTRIdb, NTNU.Curated, DoRothEA confidence D; PMID 10779326, 11258423, 12618906, 12697811, 14678199, 17611194, 8717517, 9401005, 9806546]
- Rfxank induces transcription of F1LQF2 [ExTRI, NTNU.Curated; PMID 10779326, 11258423, 12215433, 12618906, 16166641, 16236793, 7935401, 9806546]
- Irf1 induces transcription of F1LQF2 [ARACNe-GTEx, DoRothEA-A, ExTRI, HOCOMOCO, HTRI, HTRIdb, JASPAR, TRRUST, DoRothEA confidence A; PMID 11087747, 11777545, 14530341, 19428110, 19758196, 8990383, 9858567]
- Myc (Myc proto-oncogene protein) activates (majority of sources) or inhibits F1LQF2 [ExTRI, GEREDB, NTNU.Curated, SIGNOR, TRRUST, DoRothEA confidence D; PMID 1396976, 17637797, 8206526, 8530149, 9839551]
- Rfxap induces transcription of F1LQF2 [ExTRI, NTNU.Curated; PMID 10779326, 11258423, 12618906, 9118943, 9806546]
- A0A8I6AMA1 inhibits (majority of sources) or activates F1LQF2 [ExTRI, GEREDB, NTNU.Curated, TRRUST, DoRothEA confidence D; PMID 1991301, 8428579, 8895520]
- Nfya induces transcription of F1LQF2 [NTNU.Curated; PMID 10779326, 16730065, 8051086]
- Rela induces transcription of F1LQF2 [ExTRI, TRRUST, DoRothEA confidence D; PMID 10845913, 12574356, 19428110]
- Creb1 (Cyclic AMP-responsive element-binding protein 1) induces transcription of F1LQF2 [NTNU.Curated, RegNetwork, TRED, DoRothEA confidence D; PMID 15461447, 16730065]
- Foxp3 induces transcription of F1LQF2 [ExTRI, HTRIdb, NTNU.Curated; PMID 24523508, 20554955]
- A0A0G2JSI8 regulates transcription of F1LQF2 [DoRothEA-reviews, DoRothEA confidence A; PMID 17721441]
- A0A8I6AJP7 represses transcription of F1LQF2 [GOA; PMID 1460054]
- A6HC66 regulates transcription of F1LQF2 [HTRIdb; PMID 19828020]
- A6JP69 induces transcription of F1LQF2 [TRRUST, DoRothEA confidence D; PMID 1409593]
- A6K9B6 represses transcription of F1LQF2 [TRRUST, DoRothEA confidence D; PMID 23592762]
- Gata1 (Erythroid transcription factor) induces transcription of F1LQF2 [ExTRI, GEREDB, NTNU.Curated; PMID 15226423]
- Hsf1 induces transcription of F1LQF2 [ExTRI, HOCOMOCO, JASPAR, TRRUST, DoRothEA confidence C; PMID 11005379]
- Pgr induces transcription of F1LQF2 [ExTRI, NTNU.Curated; PMID 16684846]
- Ppara (Peroxisome proliferator-activated receptor alpha) induces transcription of F1LQF2 [ExTRI, NTNU.Curated; PMID 11861426]
- Rreb1 represses transcription of F1LQF2 [ExTRI, NTNU.Curated; PMID 19890057]
- Sp1 (Transcription factor Sp1) induces transcription of F1LQF2 [RegNetwork, TRED, TRRUST, DoRothEA confidence A; PMID 11137218]
- Yy1 induces transcription of F1LQF2 [ExTRI, GEREDB, NTNU.Curated; PMID 11132148]
- Binding partners, no direction known: A0A023ILQ2 [HPRD, SPIKE; PMID 9103419, 9551969, 16189514]; A0A0G2K4S5 [HINT, IntAct, SPIKE; PMID 17353931, 33961781, 17145710]; A0A8I5ZJI4 [BioGRID, HINT, HPRD, SPIKE; PMID 11502003, 21815906, 32532817, 37100770, 16189514]; A0A8I5ZXB3 [BioGRID, HINT, HPRD, SPIKE; PMID 11502003, 21815906, 32532817, 37100770, 16189514]; A0A8I6A2T7 [HPRD, SPIKE; PMID 16169070, 17145710]; A0A8I6GK28 [BioGRID, HINT, HPRD, SPIKE; PMID 11502003, 21815906, 32532817, 37100770, 16189514]; A0A8J8XB15 [HINT, IntAct, SPIKE; PMID 17353931, 33961781, 17145710]; A0A8J8YPS9 [HINT, IntAct, SPIKE; PMID 17353931, 33961781, 17145710]; Alk [HINT, SPIKE; PMID 29441070, 17145710]; Arhgef4 [SPIKE; PMID 20936779]; Atf7ip [HPRD, SPIKE; PMID 15231748]; Bcap31 [BioGRID, HPRD, Lit-BM-17; PMID 17056546, 11163199, 19342655]; Calr [BioGRID, DIP, HPRD, SPIKE; PMID 9427624, 8769474, 16189514]; Copb1 [HPRD, SPIKE; PMID 12582157, 16713569]; D3ZS82 [BioGRID, HINT, HPRD, SPIKE; PMID 11502003, 21815906, 32532817, 37100770, 16189514]; Derl1 [BioGRID, HPRD; PMID 15215855, 21245296]; E9PTZ9 [HINT, IntAct, SPIKE; PMID 17353931, 33961781, 17145710]; F1LQF2 [BioGRID, DIP, HINT, HPRD, IntAct, SPIKE; PMID 12874224, 18550825, 10843695, 11391001, 12391232, 12411439, 12853576, 14563323, 15128805, 1525820, 15537658, 15814707, 16186824, 16323248, 16388312, 16455647, 16962135, 17353931, 17719062, 17825839, 18332182, 18339401, 18448674, 19139173, 19167249, 19307587, 19412183, 19617632, 19655750, 19655751, 19955560, 20053942, 20064447, 20122941, 20483993, 20619457, 20806940, 20831383, 21282516, 21538979, 21645925, 21937447, 22140258, 22160697, 22245737, 22952231, 23015716, 23042604, 23678186, 23698002, 24192765, 24338476, 24395804, 24829406, 25348595, 25808313, 26429912, 26917722, 27183389, 27239036, 27385781, 27903649, 28250417, 28945243, 28972140, 28975614, 29209312, 29735483, 30087171, 30087334, 30365927, 30930889, 31555277, 31765434, 32102902, 32161266, 32518267, 32645549, 33074657, 33649166, 33945786, 33961781, 34006841, 34321228, 34384783, 34489470, 34506741, 35013235, 35255101, 35347236, 35379743, 35547730, 35705051, 35840635, 35931021, 36302758, 36381658, 37490916, 37661929, 37872153, 38039376, 38113889, 38684663, 38684865, 38742159, 3878413, 7694806, 9531263, 9605335, 9660937, 9878435, 10190906, 15670976, 8617928, 8760804, 22802125, 28348268, 17145710]; F7EQP4 [HPRD, SPIKE; PMID 9103419, 16189514]; Hspa5 [BioGRID, HPRD; PMID 7957306]; Magea10-ps5 [BioGRID, HINT, HPRD, SPIKE; PMID 11502003, 21815906, 32532817, 37100770, 16189514]; Magea4 [BioGRID, HINT, HPRD, SPIKE; PMID 11502003, 21815906, 32532817, 37100770, 16189514]; Mt-co2 [HINT, SPIKE; PMID 17353931, 22722860, 17145710]; Pdia3 [HINT, HPRD, SPIKE; PMID 17467700, 35948544, 9545232, 16189514]; RT1-A2 [HINT, IntAct, SPIKE; PMID 17353931, 33961781, 17145710]; RT1-CE11 [HINT, IntAct, SPIKE; PMID 17353931, 33961781, 17145710]; Tapbp [HINT, HPRD, IntAct, KEGG, Lit-BM-17, Wang; PMID 24163410, 29107940, 33961781, 35948544, 36115831, 8769474, 26439010]